MapMan bin: Phytohormone action > brassinosteroid > biosynthesis > 6-deoxocastasterone 6-oxidase (BR6OX)
Species: Vanilla planifolia
Database: MapMan bin assignment (PLAZA 5.0)
Identifier: 11.3.1.5
Parent bin: Phytohormone action > brassinosteroid > biosynthesis

Genes assigned to this bin (3):
- HPP92_000889
- HPP92_001846
- HPP92_006043
